TRNA-queuosine biosynthesis in Campylobacter geochelonis

Class: tRNA modification. Proteins placed by automatic annotation (unreviewed entries).

Member: preQ1 synthase (EC 1.7.1.13). Genes: queF (ERS672216_00382, A0A128EBZ0)
  7-aminomethyl-7-carbaguanine + 2 NADP(+) = 7-cyano-7-carbaguanine + 2 NADPH + 3 H(+) [RHEA:13409]
Member: tRNA-guanosine(34) preQ1 transglycosylase (EC 2.4.2.29). Genes: tgt (ERS672216_01610, A0A128EIX9)
  7-aminomethyl-7-carbaguanine + guanosine(34) in tRNA = 7-aminomethyl-7-carbaguanosine(34) in tRNA + guanine [RHEA:24104]
Member: S-adenosylmethionine:tRNA ribosyltransferase-isomerase (EC 2.4.99.17). Genes: queA (ERS672216_00749, A0A128EE12)
  7-aminomethyl-7-carbaguanosine(34) in tRNA + S-adenosyl-L-methionine = epoxyqueuosine(34) in tRNA + adenine + L-methionine + 2 H(+) [RHEA:32155]
Member: epoxyqueuosine reductase (EC 1.17.99.6). Genes: queH (ERS672216_00134, A0A128EN02)
  epoxyqueuosine(34) in tRNA + AH2 = queuosine(34) in tRNA + A + H2O [RHEA:32159]
